UDP-N-acetylmuramoyl-pentapeptide biosynthesis II (lysine-containing) in Corynebacterium pseudopelargi
Subsystem of Corynebacterium-Pseudopelargi (paromita98/RECONSTRUCTION-OF-GENOME-SCALE-METABOLIC-MODEL), a genome-scale metabolic model of Corynebacterium pseudopelargi. It holds 10 reactions and 6 genes.

- L-Glutamate <=> D-Glutamate in the cytosol. glutamate racemase (EC 5.1.1.3), encoded by NZ_CP033898_1_495547_496329.
- ATP + D-Glutamate + UDP-N-acetylmuramoyl-L-alanine => Phosphate + H+ + ADP + UDP-N-acetylmuramoyl-L-alanyl-D-glutamate in the cytosol. UDP-N-acetylmuramoyl-L-alanine:D-glutamate ligase(ADP-forming) (EC 6.3.2.9), encoded by NZ_CP033898_1_816685_817947.
- ATP + L-Lysine + UDP-N-acetylmuramoyl-L-alanyl-D-glutamate => Phosphate + H+ + ADP + UDP-N-acetylmuramoyl-L-alanyl-D-glutamyl-L-lysine in the cytosol. UDP-N-acetylmuramoyl-L-alanyl-D-glutamate:L-lysine gamma-ligase (ADP-forming) (EC 6.3.2.7), no gene assigned.
- ATP + Ala-Ala + UDP-N-acetylmuramoyl-L-alanyl-D-glutamyl-L-lysine => Phosphate + H+ + ADP + UDP-N-acetylmuramoyl-L-alanyl-D-glutamyl-L-lysyl-D-alanyl-D-alanine in the cytosol. UDP-N-acetylmuramoyl-L-alanyl-D-glutamyl-L-lysine:alanyl-D-alanine ligase (ADP-forming) (EC 6.3.2.10), no gene assigned.
- Phosphoenolpyruvate + UDP-N-acetylglucosamine => Phosphate + UDP-N-acetylglucosamine enolpyruvate in the cytosol. Phosphoenolpyruvate:UDP-N-acetyl-D-glucosamine 1-carboxyvinyl-transferase (EC 2.5.1.7), encoded by NZ_CP033898_1_446658_447908.
- H+ + NADH + UDP-N-acetylglucosamine enolpyruvate => NAD + UDP-MurNAc in the cytosol. UDP-N-acetylmuramate:NADP+ oxidoreductase (EC 1.3.1.98, 1.1.1.158), encoded by NZ_CP033898_1_2133426_2132281.
- ATP + L-Alanine + UDP-MurNAc => Phosphate + H+ + ADP + UDP-N-acetylmuramoyl-L-alanine in the cytosol. UDP-N-acetylmuramate:L-alanine ligase (ADP-forming) (EC 6.3.2.8), encoded by NZ_CP033898_1_820670_822088.
- H+ + NADPH + UDP-N-acetylglucosamine enolpyruvate => NADP + UDP-MurNAc in the cytosol. UDP-N-acetylmuramate:NADP+ oxidoreductase (EC 1.3.1.98, 1.1.1.158), encoded by NZ_CP033898_1_2133426_2132281.
- ATP + 2 D-Alanine => Phosphate + H+ + ADP + Ala-Ala in the cytosol. D-AlanineD-Alanine ligase (ADP-forming) (EC 6.3.2.4), encoded by NZ_CP033898_1_1361001_1359931.
- ATP + Ala-Ala + UDP-N-acetylmuramoyl-L-alanyl-D-gamma-glutamyl-meso-2-6-diaminopimelate => Phosphate + H+ + ADP + UDP-N-acetylmuramoyl-L-alanyl-D-glutamyl-6-carboxy-L-lysyl-D-alanyl- D-alanine in the cytosol. UDP-N-acetylmuramoyl-L-alanyl-D-glutamyl-meso-2,6-diaminoheptanedioate:D-alanyl-D-alanine ligase(ADP-forming) (EC 6.3.2.10), no gene assigned.